L-alanine degradation via transaminase pathway in Galleria mellonella

Class: Amino-acid degradation. Proteins placed by automatic annotation (unreviewed entries).

Sub-pathway: pyruvate from L-alanine
Step 1 of 1: alanine transaminase (EC 2.6.1.2). Genes: LOC113521182 (A0A6J1X0E4)
  L-alanine + 2-oxoglutarate = pyruvate + L-glutamate [RHEA:19453]
